L-tryptophan biosynthesis in Pseudanabaena biceps PCC 7429

Class: Amino-acid biosynthesis. Proteins placed by automatic annotation (unreviewed entries).

Sub-pathway: L-tryptophan from chorismate
Step 1 of 5: anthranilate synthase (EC 4.1.3.27). Genes: trpE (Pse7429DRAFT_1420, L8N457)
  chorismate + L-glutamine = anthranilate + pyruvate + L-glutamate + H(+) [RHEA:21732]
Step 2 of 5: anthranilate phosphoribosyltransferase (EC 2.4.2.18). Genes: trpD (Pse7429DRAFT_4106, L8MS61)
  N-(5-phospho-beta-D-ribosyl)anthranilate + diphosphate = 5-phospho-alpha-D-ribose 1-diphosphate + anthranilate [RHEA:11768]
Step 3 of 5: phosphoribosylanthranilate isomerase (EC 5.3.1.24). Genes: trpF (Pse7429DRAFT_3905, L8MY33)
  N-(5-phospho-beta-D-ribosyl)anthranilate = 1-(2-carboxyphenylamino)-1-deoxy-D-ribulose 5-phosphate [RHEA:21540]
Step 4 of 5: indole-3-glycerol-phosphate synthase (EC 4.1.1.48). Genes: trpC (Pse7429DRAFT_1135, L8N0F6)
  1-(2-carboxyphenylamino)-1-deoxy-D-ribulose 5-phosphate + H(+) = (1S,2R)-1-C-(indol-3-yl)glycerol 3-phosphate + CO2 + H2O [RHEA:23476]
Step 5 of 5: tryptophan synthase (EC 4.2.1.20). Genes: trpA (Pse7429DRAFT_2591, L8MW39), trpB (Pse7429DRAFT_3848, L8MWM6)
  (1S,2R)-1-C-(indol-3-yl)glycerol 3-phosphate + L-serine = D-glyceraldehyde 3-phosphate + L-tryptophan + H2O [RHEA:10532]
